Organism: Vicugna pacos. Proteins placed by automatic annotation (unreviewed entries).

Member: small monomeric GTPase (EC 3.6.5.2). Genes: RAB40C (A0A6J3BEK0)
  GTP + H2O = GDP + phosphate + H(+) [RHEA:19669]
Member: non-specific serine/threonine protein kinase (EC 2.7.11.1). Genes: DCAF1 (A0A6J0AF28)
  L-threonyl-[protein] + ATP = O-phospho-L-threonyl-[protein] + ADP + H(+) [RHEA:46608]
  L-seryl-[protein] + ATP = O-phospho-L-seryl-[protein] + ADP + H(+) [RHEA:17989]
Other members. Genes: CRBN (A0A6I9HUK3), CISH (A0A6I9HUZ0), UBA7 (A0A6I9HWL5), SPSB1 (A0A6I9HX38), CBLL1 (A0A6I9HX75), KLHL25 (A0A6I9HXX9), SMURF2 (A0A6I9HZH7), MYLIP (A0A6I9HZZ3), SOCS4 (A0A6I9I1W4), UBR2 (A0A6I9I218), RNF168 (A0A6I9I2P4), RING1 (A0A6I9I304), RNF40 (A0A6I9I397), SPSB4 (A0A6I9I3D5), FBXO45 (A0A6I9I3L1), PELI1 (A0A6I9I4Q1), RNF8 (A0A6I9I5I8), NEURL2 (A0A6I9I612), KLHL3 (A0A6I9I654), RNF125 (A0A6I9I713), MIB1 (A0A6I9I8D5), RAD18 (A0A6I9I9E2), WSB2 (A0A6I9I9N2), ASB6 (A0A6I9IAB9), RNF114 (A0A6I9IAG2), MARCHF4 (A0A6I9ICV4), ASB4 (A0A6I9IDD3), TRIP12 (A0A6I9IDQ8), SIAH1 (A0A6I9IDX7), UHRF2 (A0A6I9IEC5), ASB10 (A0A6I9IFU8), FBXO32 (A0A6I9IFZ9), WSB1 (A0A6I9IG13), LTN1 (A0A6I9IGC8), KLHL20 (A0A6I9IGD5), DCAF13 (A0A6I9IH41), ANAPC16 (A0A6I9IH63), KLHL15 (A0A6I9IHD3), ASB11 (A0A6I9IHS6), RNF5 (A0A6I9IKL6), SKP1 (A0A6I9IKL7), MKRN3 (A0A6I9IL11), DDB1 (A0A6I9IL39), PRPF19 (A0A6I9IL42), UBA1 (A0A6I9ILC5), CUL4B (A0A6I9ILC8), KCTD21 (A0A6I9IM11), DCAF11 (A0A6I9IMY3), ASB17 (A0A6I9INT3), MARCHF9 (A0A6I9INZ2), DTX3L (A0A6I9IPZ7), DTX3 (A0A6I9IQ84), RNF43 (A0A6I9IQG0), ANAPC2 (A0A6I9IQM8), KLHL22 (A0A6I9IRB2), ASB16 (A0A6I9IS47), CUL1 (A0A6I9IS92), UBA6 (A0A6I9ISM9), UBAC1 (A0A6I9ITF0), SPOP (A0A6I9ITM3), KLHL21 (A0A6I9IVC3), DTX4 (A0A6I9IVE3), DTX2 (A0A6J0AHD8), SPSB3 (A0A6J0AIY4), SPSB2 (A0A6J0ARS8), ASB13 (A0A6J0AS45), SOCS7 (A0A6J0AV04), RNF170 (A0A6J0AW11), ASB9 (A0A6J0AX29), SOCS2 (A0A6J0AXX6), SYVN1 (A0A6J0B0B8), TRAF6 (A0A6J0B0J6), LOC102542940 (A0A6J0B2X2), ANAPC5 (A0A6J2ZVG7), RNF185 (A0A6J2ZXC2), UBE4A (A0A6J2ZXZ8), HUWE1 (A0A6J3A093), SOCS5 (A0A6J3A439), UBR1 (A0A6J3A650), MKRN1 (A0A6J3A862), ASB15 (A0A6J3A976), UBE3A (A0A6J3AAI3), ASB3 (A0A6J3ACK8), CUL5 (A0A6J3ADC9), CUL3 (A0A6J3AH69), SIAH2 (A0A6J3AIN1), UBR3 (A0A6J3AKE4), HECW2 (A0A6J3AMT7), PELI2 (A0A6J3ANZ7), CBLC (A0A6J3AV77), WWP2 (A0A6J3AVQ8), SIAH3 (A0A6J3B3U7), FBXO31 (A0A6J3BCB0), RNF2 (A0A6J3BFM0), PELI3 (A0A6J3BI64), SHARPIN (A0A6J3BJG8), ASB7 (A0A6J3BQN7), RNF152 (A0A6J3BUW0)

Pathway: protein ubiquitination (protein modification) in Vicugna pacos.
